Organism: Fragaria vesca
Source: MapMan bin assignment (PLAZA 5.0)

Genes assigned to this bin (2):
- FvH4_6g10020
- FvH4_7g07810

MapMan bin: Multi-process regulation > Programmed Cell Death (PCD) system > PCD regulatory protein (CAD1)
Identifier: 27.2.11
Parent bin: Multi-process regulation > Programmed Cell Death (PCD) system
